Glycolysis / Gluconeogenesis - Bacillus aquiflavi
KEGG pathway baqu00010
Organism: Bacillus aquiflavi (Prokaryotes > Bacteria > Bacilli > Bacillus)
Genes are placed on KEGG's reference pathway by orthology. The organism may not use every step.
Only part of this genome's gene assignments is listed here.
Class: Metabolism > Carbohydrate metabolism

Glycolysis is the process of converting glucose into pyruvate and generating small amounts of ATP (energy) and NADH (reducing power). It is a central pathway that produces important precursor metabolites: six-carbon compounds of glucose-6P and fructose-6P and three-carbon compounds of glycerone-P, glyceraldehyde-3P, glycerate-3P, phosphoenolpyruvate, and pyruvate. Acetyl-CoA, another important precursor metabolite, is produced by oxidative decarboxylation of pyruvate. When the enzyme genes of this pathway are examined in completely sequenced genomes, the reaction steps of three-carbon compounds from glycerone-P to pyruvate form a conserved core module, which is found in almost all organisms and which sometimes contains operon structures in bacterial genomes. Gluconeogenesis is a synthesis pathway of glucose from noncarbohydrate precursors. It is essentially a reversal of glycolysis with minor variations of alternative paths.

## Gluconeogenesis, oxaloacetate => fructose-6P (module M00003, complete in this genome)
1) Oxaloacetate => Phosphoenolpyruvate. ATP + Oxaloacetate <=> ADP + Phosphoenolpyruvate + CO2 (R00341, EC 4.1.1.49). Catalysed by phosphoenolpyruvate carboxykinase (ATP): pckA (K6959_13325).
2) Phosphoenolpyruvate <=> 2-Phospho-D-glycerate. 2-Phospho-D-glycerate <=> Phosphoenolpyruvate + H2O (R00658, EC 4.2.1.11). Catalysed by enolase 1/2/3: eno (K6959_14445).
3) 2-Phospho-D-glycerate <=> 3-Phospho-D-glycerate (R01518, EC 5.4.2.11, 5.4.2.12). Catalysed by 2,3-bisphosphoglycerate-dependent phosphoglycerate mutase: K6959_10460; 2,3-bisphosphoglycerate-independent phosphoglycerate mutase: gpmI (K6959_14450).
4) 3-Phospho-D-glycerate <=> 3-Phospho-D-glyceroyl phosphate. ATP + 3-Phospho-D-glycerate <=> ADP + 3-Phospho-D-glyceroyl phosphate (R01512, EC 2.7.2.3). Catalysed by phosphoglycerate kinase: K6959_14460.
5) 3-Phospho-D-glyceroyl phosphate <=> D-Glyceraldehyde 3-phosphate. D-Glyceraldehyde 3-phosphate + Orthophosphate + NAD+ <=> 3-Phospho-D-glyceroyl phosphate + NADH + H+ (R01061, EC 1.2.1.12, 1.2.1.59). Catalysed by glyceraldehyde 3-phosphate dehydrogenase (phosphorylating): gap (K6959_14465); glyceraldehyde-3-phosphate dehydrogenase (NAD(P)+) (phosphorylating): K6959_12665. Alternatively: D-Glyceraldehyde 3-phosphate + Orthophosphate + NADP+ <=> 3-Phospho-D-glyceroyl phosphate + NADPH + H+ (R01063, EC 1.2.1.59). Catalysed by glyceraldehyde-3-phosphate dehydrogenase (NAD(P)+) (phosphorylating): K6959_12665.
6) D-Glyceraldehyde 3-phosphate <=> Glycerone phosphate (R01015, EC 5.3.1.1). Catalysed by triosephosphate isomerase (TIM): tpiA (K6959_14455).
7) Glycerone phosphate + D-Glyceraldehyde 3-phosphate <=> D-Fructose 1,6-bisphosphate. D-Fructose 1,6-bisphosphate <=> Glycerone phosphate + D-Glyceraldehyde 3-phosphate (R01068, EC 4.1.2.13). Catalysed by fructose-bisphosphate aldolase, class II: K6959_15295.
8) D-Fructose 1,6-bisphosphate => D-Fructose 6-phosphate. D-Fructose 1,6-bisphosphate + H2O <=> D-Fructose 6-phosphate + Orthophosphate (R00762, EC 3.1.3.11). Catalysed by fructose-1,6-bisphosphatase II: glpX (K6959_15280).

## Glycolysis (Embden-Meyerhof pathway), glucose => pyruvate (module M00001, partly present)
1) alpha-D-Glucose => alpha-D-Glucose 6-phosphate. Reaction R01786 or R02189 or R09085.
2) alpha-D-Glucose 6-phosphate <=> D-Fructose 6-phosphate. Reaction R13199.
3) D-Fructose 6-phosphate => D-Fructose 1,6-bisphosphate. ATP + D-Fructose 6-phosphate <=> ADP + D-Fructose 1,6-bisphosphate (R00756, EC 2.7.1.11). Catalysed by 6-phosphofructokinase 1: pfkA (K6959_12750).
4) D-Fructose 1,6-bisphosphate <=> Glycerone phosphate + D-Glyceraldehyde 3-phosphate. Reaction R01068 (K6959_15295), as in step 7 of module M00003.
5) Glycerone phosphate <=> D-Glyceraldehyde 3-phosphate. Reaction R01015 (tpiA), as in step 6 of module M00003.
6) D-Glyceraldehyde 3-phosphate <=> 3-Phospho-D-glyceroyl phosphate. Reaction R01061 (gap, K6959_12665), as in step 5 of module M00003. Alternatively: Reaction R01063 (K6959_12665), as in step 5 of module M00003.
7) 3-Phospho-D-glyceroyl phosphate <=> 3-Phospho-D-glycerate. Reaction R01512 (K6959_14460), as in step 4 of module M00003.
8) 3-Phospho-D-glycerate <=> 2-Phospho-D-glycerate. Reaction R01518 (K6959_10460, gpmI), as in step 3 of module M00003.
9) 2-Phospho-D-glycerate <=> Phosphoenolpyruvate. Reaction R00658 (eno), as in step 2 of module M00003.
10) Phosphoenolpyruvate => Pyruvate. ATP + Pyruvate <=> ADP + Phosphoenolpyruvate (R00200, EC 2.7.1.40). Catalysed by pyruvate kinase: pyk (K6959_12745).

## Further reactions
* Pyruvate <=> Acetyl-CoA. 2 Reduced ferredoxin + Acetyl-CoA + CO2 + 2 H+ <=> 2 Oxidized ferredoxin + Pyruvate + CoA (R01196, EC 1.2.7.1, 1.2.7.11). Catalysed by pyruvate ferredoxin oxidoreductase alpha subunit: K6959_04715; pyruvate ferredoxin oxidoreductase gamma subunit: K6959_04710; 2-oxoglutarate/2-oxoacid ferredoxin oxidoreductase subunit alpha: K6959_06295; 2-oxoglutarate/2-oxoacid ferredoxin oxidoreductase subunit beta: K6959_06300.
* Pyruvate + Thiamin diphosphate => 2-(alpha-Hydroxyethyl)thiamine diphosphate. Pyruvate + Thiamin diphosphate <=> 2-(alpha-Hydroxyethyl)thiamine diphosphate + CO2 (R00014, EC 1.2.4.1). Catalysed by pyruvate dehydrogenase E1 component subunit alpha: pdhA (K6959_05035); pyruvate dehydrogenase E1 component subunit beta: K6959_05040.
* 2-(alpha-Hydroxyethyl)thiamine diphosphate + Enzyme N6-(lipoyl)lysine <=> [Dihydrolipoyllysine-residue acetyltransferase] S-acetyldihydrolipoyllysine + Thiamin diphosphate (R03270, EC 1.2.4.1). Catalysed by pyruvate dehydrogenase E1 component subunit alpha: pdhA; pyruvate dehydrogenase E1 component subunit beta: K6959_05040.
* [Dihydrolipoyllysine-residue acetyltransferase] S-acetyldihydrolipoyllysine <=> Acetyl-CoA + Enzyme N6-(dihydrolipoyl)lysine. Acetyl-CoA + Enzyme N6-(dihydrolipoyl)lysine <=> CoA + [Dihydrolipoyllysine-residue acetyltransferase] S-acetyldihydrolipoyllysine (R02569, EC 2.3.1.12). Catalysed by pyruvate dehydrogenase E2 component (dihydrolipoyllysine-residue acetyltransferase): K6959_05045, K6959_14325.
* Acetate => Acetyl-CoA. ATP + Acetate + CoA <=> AMP + Diphosphate + Acetyl-CoA (R00235, EC 6.2.1.1). Catalysed by acetyl-CoA synthetase: K6959_12925.
* Acetaldehyde <=> Acetate. Acetaldehyde + NAD+ + H2O <=> Acetate + NADH + H+ (R00710, EC 1.2.1.3). Catalysed by aldehyde dehydrogenase (NAD+): K6959_07155, K6959_12375, K6959_14280.
* D-Glucose => alpha-D-Glucose 6-phosphate. Protein N(pi)-phospho-L-histidine + D-Glucose <=> Protein histidine + alpha-D-Glucose 6-phosphate (R02738, EC 2.7.1.199). Catalysed by sugar PTS system EIIA component: K6959_01275.
* Salicin => Salicin 6-phosphate. Protein N(pi)-phospho-L-histidine + Salicin <=> Protein histidine + Salicin 6-phosphate (R04394, EC 2.7.1.-). Catalysed by sugar PTS system EIIA component: K6959_01275.
* Arbutin => Arbutin 6-phosphate. Protein N(pi)-phospho-L-histidine + Arbutin <=> Protein histidine + Arbutin 6-phosphate (R05132, EC 2.7.1.-). Catalysed by sugar PTS system EIIA component: K6959_01275.

## Modules complete in this genome
* Glycolysis, core module involving three-carbon compounds (M00002)
* Gluconeogenesis, oxaloacetate => fructose-6P (M00003)
